Pathway: Pyruvate metabolism - Paramuribaculum intestinale
KEGG pathway pii00620
Organism: Paramuribaculum intestinale (Prokaryotes > Bacteria > Bacteroidota > Paramuribaculum)
Derived from the reference map by orthology, which does not show that the pathway is active here.
Only part of this genome's gene assignments is listed here.
Class: Metabolism > Carbohydrate metabolism

Pyruvate oxidation, pyruvate => acetyl-CoA (module M00307, complete in this genome)
1) Pyruvate + Thiamin diphosphate => 2-(alpha-Hydroxyethyl)thiamine diphosphate. Reaction R00014.
2) 2-(alpha-Hydroxyethyl)thiamine diphosphate + Enzyme N6-(lipoyl)lysine => [Dihydrolipoyllysine-residue acetyltransferase] S-acetyldihydrolipoyllysine + Thiamin diphosphate. Reaction R03270.
3) [Dihydrolipoyllysine-residue acetyltransferase] S-acetyldihydrolipoyllysine <=> Acetyl-CoA + Enzyme N6-(dihydrolipoyl)lysine. Reaction R02569.
Alternative to steps 1-3: Pyruvate => Acetyl-CoA. Pyruvate + CoA + NAD+ <=> Acetyl-CoA + CO2 + NADH + H+ (R00209, EC 1.2.1.104). Catalysed by dihydrolipoyl dehydrogenase: lpdA (NF347_08410). Alternatively: 2 Reduced ferredoxin + Acetyl-CoA + CO2 + 2 H+ <=> 2 Oxidized ferredoxin + Pyruvate + CoA (R01196, EC 1.2.7.1, 1.2.7.11). Catalysed by 2-oxoglutarate/2-oxoacid ferredoxin oxidoreductase subunit alpha: NF347_10285, NF347_11410; 2-oxoglutarate/2-oxoacid ferredoxin oxidoreductase subunit beta: NF347_10290, NF347_11415; pyruvate-ferredoxin/flavodoxin oxidoreductase: nifJ (NF347_06950), nifJ (NF347_12935). Alternatively: Pyruvate + CoA + Oxidized flavodoxin <=> Acetyl-CoA + CO2 + Reduced flavodoxin (R10866, EC 1.2.8.1). Catalysed by pyruvate-ferredoxin/flavodoxin oxidoreductase: nifJ.
4) Enzyme N6-(dihydrolipoyl)lysine <=> Enzyme N6-(lipoyl)lysine. Enzyme N6-(dihydrolipoyl)lysine + NAD+ <=> Enzyme N6-(lipoyl)lysine + NADH + H+ (R07618, EC 1.8.1.4). Catalysed by dihydrolipoyl dehydrogenase: lpdA.

Phosphate acetyltransferase-acetate kinase pathway, acetyl-CoA => acetate (module M00579, complete in this genome)
1) Acetyl-CoA <=> Acetyl phosphate. Acetyl-CoA + Orthophosphate <=> CoA + Acetyl phosphate (R00230, EC 2.3.1.8). Catalysed by phosphate acetyltransferase: pta (NF347_07255).
2) Acetyl phosphate <=> Acetate. ATP + Acetate <=> ADP + Acetyl phosphate (R00315, EC 2.7.2.1). Catalysed by acetate kinase: NF347_07260.

CAM (Crassulacean acid metabolism), light (module M00169, complete in this genome)
1) (S)-Malate <=> Pyruvate + CO2. (S)-Malate + NADP+ <=> Pyruvate + CO2 + NADPH + H+ (R00216, EC 1.1.1.40). Catalysed by malate dehydrogenase (oxaloacetate-decarboxylating)(NADP+): NF347_03600.
2) Pyruvate <=> Phosphoenolpyruvate. ATP + Pyruvate + Orthophosphate <=> AMP + Phosphoenolpyruvate + Diphosphate (R00206, EC 2.7.9.1). Catalysed by pyruvate, orthophosphate dikinase: ppdK (NF347_02005).

Further reactions
Oxaloacetate <=> (S)-Malate. (S)-Malate + NAD+ <=> Oxaloacetate + NADH + H+ (R00342, EC 1.1.1.37). Catalysed by malate dehydrogenase: NF347_10705.
Phosphoenolpyruvate => Pyruvate. ATP + Pyruvate <=> ADP + Phosphoenolpyruvate (R00200, EC 2.7.1.40). Catalysed by pyruvate kinase: pyk (NF347_11900).
Acetate <=> Acetyl adenylate. ATP + Acetate <=> Diphosphate + Acetyl adenylate (R00316, EC 6.2.1.1). Catalysed by acetyl-CoA synthetase: NF347_13535.
Acetyl adenylate <=> Acetyl-CoA. Acetyl adenylate + CoA <=> AMP + Acetyl-CoA (R00236, EC 6.2.1.1). Catalysed by acetyl-CoA synthetase: NF347_13535.
Pyruvate => Oxaloacetate. ATP + Pyruvate + HCO3- <=> ADP + Orthophosphate + Oxaloacetate (R00344, EC 6.4.1.1). Catalysed by pyruvate carboxylase subunit B: NF347_07880.
Acetyl-CoA => alpha-Isopropylmalate. alpha-Isopropylmalate + CoA <=> Acetyl-CoA + 3-Methyl-2-oxobutanoic acid + H2O (R01213, EC 2.3.3.13). Catalysed by 2-isopropylmalate synthase: NF347_06540.
Oxaloacetate <=> Phosphoenolpyruvate. ATP + Oxaloacetate <=> ADP + Phosphoenolpyruvate + CO2 (R00341, EC 4.1.1.49). Catalysed by phosphoenolpyruvate carboxykinase (ATP): pckA (NF347_11795).
Phosphoenolpyruvate => Pyruvate. Nucleoside triphosphate + Pyruvate <=> NDP + Phosphoenolpyruvate (R02320, EC 2.7.1.40). Catalysed by pyruvate kinase: pyk.
Oxaloacetate => Pyruvate. Oxaloacetate + 2 Sodium cation <=> Pyruvate + CO2 + 2 Sodium cation (R12212, EC 7.2.4.2). Catalysed by carboxybiotin decarboxylase: NF347_10090.
(S)-Malate <=> Fumarate. (S)-Malate <=> Fumarate + H2O (R01082, EC 4.2.1.2). Catalysed by fumarate hydratase, class I: NF347_03585.
(R)-S-Lactoylglutathione => (R)-Lactate. (R)-S-Lactoylglutathione + H2O <=> Glutathione + (R)-Lactate (R01736, EC 3.1.2.6). Catalysed by hydroxyacylglutathione hydrolase: NF347_06020.

Modules complete in this genome
Phosphate acetyltransferase-acetate kinase pathway, acetyl-CoA => acetate (M00579)
Pyruvate oxidation, pyruvate => acetyl-CoA (M00307)
CAM (Crassulacean acid metabolism), light (M00169)
